MapMan bin: Protein homeostasis > protein quality control > ER Quality Control (ERQC) machinery > calnexin/calreticulin chaperone system > alpha-1,2 mannosidase (MNS)
Species: Oryza brachyantha
Database: MapMan bin assignment (PLAZA 5.0)
Identifier: 19.1.1.1.3
Parent bin: Protein homeostasis > protein quality control > ER Quality Control (ERQC) machinery > calnexin/calreticulin chaperone system

Genes assigned to this bin (1):
- LOC102699961 (mannosyl-oligosaccharide 1,2-alpha-mannosidase MNS3)
